Cobalamin transport and metabolism - Ornithinimicrobium ciconiae
KEGG pathway orz04980
Organism: Ornithinimicrobium ciconiae (Prokaryotes > Bacteria > Actinomycetota > Ornithinimicrobium)
Projected from a reference pathway through KEGG orthologs, so not all of it need apply to this organism.
Class: Organismal Systems > Digestive system

## Interactions and regulation (reference wiring, genes placed by orthology)
- FNH13_01870 [MMAB]/FNH13_16070 [MMAB] activates Cob(II)alamin by binding.
- Cobamide coenzyme activates scpA/FNH13_06605 [MUT].
- Cobamide coenzyme binds meaB.
- meaB binds scpA/FNH13_06605 [MUT].

## Genes
- FNH13_01870: cob(I)yrinic acid a,c-diamide adenosyltransferase [K00798; EC 2.5.1.17]
- FNH13_16070: cob(I)yrinic acid a,c-diamide adenosyltransferase [K00798; EC 2.5.1.17]
- meaB (FNH13_06615): methylmalonyl Co-A mutase-associated GTPase MeaB [K07588; EC 3.6.5.-]
- FNH13_06605: methylmalonyl-CoA mutase [K01847; EC 5.4.99.2]
- scpA (FNH13_06610): methylmalonyl-CoA mutase [K01847; EC 5.4.99.2]
- metH (FNH13_04060): methionine synthase [K00548; EC 2.1.1.13]

## Compounds on the reference map, across all species
L-Methionine; Succinyl-CoA; Tetrahydrofolate; L-Homocysteine; Cobamide coenzyme; 5-Methyltetrahydrofolate; Cob(II)alamin; (R)-Methylmalonyl-CoA; Cyanocobalamin; [Methionine synthase]-cob(II)alamin; [Methionine synthase]-methylcob(III)alamin; Methylcobalamin; Hydroxocobalamin; [Methionine synthase]-cob(I)alamin

## Related pathways
- Cysteine and methionine metabolism; Valine, leucine and isoleucine degradation; One carbon pool by folate
